One subsystem of AGORA2 Enterobacter hormaechei ATCC 49162, a genome-scale metabolic model of Enterobacter hormaechei ATCC 49162, version 2.01: 13 reactions and 23 genes.

reaction | equation | compartment | EC | gene rule | PMID
2-Hydroxybutyrate:NAD+ Oxidoreductase | 2-Hydroxybutyrate + NAD+ ⇌ 2-Oxobutanoate + H+ + NADH | cytosol | 1.1.1.27 | BH712_RS15495 | -
2-Oxobutanoate formate lyase | 2-Oxobutanoate + CoA → Formate + Propanoyl-CoA | cytosol | 2.3.1.54 | (BH712_RS06275 or BH712_RS15815 or BH712_RS20725 or BH712_RS06780) or BH712_RS20725 | -
2-Methylcitrate Synthase | H2O + Oxaloacetate + Propanoyl-CoA → 2-methylcitrate(3-) + CoA + H+ | cytosol | 2.3.3.5 | BH712_RS12910 | -
Propanoyl-CoA:acetyl-CoA C-acyltransferase | choloyl-CoA(4-) + Propanoyl-CoA ⇌ 3alpha,7alpha,12alpha-trihydroxy-24-oxo-5beta-cholestan-26-oyl-CoA(4-) + CoA | cytosol | - | I6L63_RS06530 | -
Phosphate acetyltransferase | phosphate + Propanoyl-CoA → CoA + Propanoyl phosphate | cytosol | 2.3.1.8 | pta or BH712_RS17155 | -
Propionate kinase | ADP + Propanoyl phosphate ⇌ ATP + Propionate | cytosol | 2.7.2.1 | (ackA or BH712_RS17160 or BH712_RS20720) or BH712_RS20720 or BH712_RS20720 | -
Acetate Coenzyme A Ligase (ADP-Forming) | ATP + CoA + Propionate → ADP + phosphate + Propanoyl-CoA | cytosol | 6.2.1.13 | unknown gene and (BH712_RS12605 or acs) | -
S 2 Methyl 3 oxopropanoyl CoA pyruvate carboxyltransferase | (S)-methylmalonyl-CoA(5-) + Pyruvate ⇌ Oxaloacetate + Propanoyl-CoA | cytosol | - | BH712_RS11710 or pyrB | -
Malonyl CoA pyruvate carboxytransferase | Malonyl-CoA + Pyruvate ⇌ Acetyl-CoA + Oxaloacetate | cytosol | - | pyrB or BH712_RS11710 | -
3-Hydroxypropionate Dehydrogenase | 3-hydroxypropionate + NAD+ ⇌ H+ + 3-oxopropanoate + NADH | cytosol | 1.1.1.59 | BH712_RS03280 | -
3-Oxopropanoate:NADP+ oxidoreductase (decarboxylating, CoA-acetylating) | CoA + 3-oxopropanoate + NADP+ ⇌ H+ + Malonyl-CoA + NADPH | cytosol | - | BH712_RS19300 or I6L63_RS05495 or asd | -
Acetoacetyl Coenzyme A:Acetate Coa-Transferase | Acetoacetate + ATP + CoA → Acetoacetyl-CoA + AMP + Diphosphate | cytosol | 6.2.1.16 | unknown gene and (BH712_RS00650 or WP_032673892.1) | -
2-Methylisocitrate Dehydratase | (Z)-but-2-ene-1,2,3-tricarboxylate + H2O ⇌ (2S,3R)-3-hydroxybutane-1,2,3-tricarboxylate | cytosol | 4.2.1.99 | BH712_RS01490 | -

Genes: BH712_RS15495, BH712_RS03280, BH712_RS00650, WP_032673892.1, BH712_RS12605, acs, pyrB, BH712_RS11710, BH712_RS12910, BH712_RS01490, BH712_RS19300, I6L63_RS05495, asd, BH712_RS06275, BH712_RS15815, BH712_RS20725, BH712_RS06780, ackA, BH712_RS17160, BH712_RS20720, I6L63_RS06530, pta, BH712_RS17155

Subsystem: Propanoate metabolism